Xylan degradation in Pleurotus ostreatus

Class: Glycan degradation. Proteins placed by automatic annotation (unreviewed entries).

Other members. Genes: PC9H_001805 (A0A8H6ZHH2), XYN1_2 (PC9H_001899, A0A8H6ZKL5), XYN1_1 (PC9H_001896, A0A8H6ZKQ0), PC9H_004266 (A0A8H7A2I4)
